Organism: Tepidanaerobacter acetatoxydans Re1. Proteins placed by automatic annotation (unreviewed entries).

Sub-pathway: L-histidine from 5-phospho-alpha-D-ribose 1-diphosphate
Step 1 of 9: ATP phosphoribosyltransferase (EC 2.4.2.17). Genes: hisG (TEPIRE1_0719, F4LW72)
  1-(5-phospho-beta-D-ribosyl)-ATP + diphosphate = 5-phospho-alpha-D-ribose 1-diphosphate + ATP [RHEA:18473]
Step 3 of 9: phosphoribosyl-AMP cyclohydrolase (EC 3.5.4.19); phosphoribosyl-ATP diphosphatase (EC 3.6.1.31). Genes: hisI (TEPIRE1_0724, F4LW77)
  1-(5-phospho-beta-D-ribosyl)-5'-AMP + H2O = 1-(5-phospho-beta-D-ribosyl)-5-[(5-phospho-beta-D-ribosylamino)methylideneamino]imidazole-4-carboxamide [RHEA:20049]
  1-(5-phospho-beta-D-ribosyl)-ATP + H2O = 1-(5-phospho-beta-D-ribosyl)-5'-AMP + diphosphate + H(+) [RHEA:22828]
Step 4 of 9: 1-(5-phosphoribosyl)-5-[(5-phosphoribosylamino)methylideneamino]imidazole-4-carboxamide isomerase (EC 5.3.1.16). Genes: hisA (TEPIRE1_0722, F4LW75)
  1-(5-phospho-beta-D-ribosyl)-5-[(5-phospho-beta-D-ribosylamino)methylideneamino]imidazole-4-carboxamide = 5-[(5-phospho-1-deoxy-D-ribulos-1-ylimino)methylamino]-1-(5-phospho-beta-D-ribosyl)imidazole-4-carboxamide [RHEA:15469]
Step 5 of 9: imidazole glycerol-phosphate synthase (EC 4.3.2.10). Genes: hisF (TEPIRE1_0723, F4LW76)
  5-[(5-phospho-1-deoxy-D-ribulos-1-ylimino)methylamino]-1-(5-phospho-beta-D-ribosyl)imidazole-4-carboxamide + L-glutamine = D-erythro-1-(imidazol-4-yl)glycerol 3-phosphate + 5-amino-1-(5-phospho-beta-D-ribosyl)imidazole-4-carboxamide + L-glutamate + H(+) [RHEA:24793]
Step 6 of 9: imidazoleglycerol-phosphate dehydratase (EC 4.2.1.19). Genes: hisB (TEPIRE1_0721, F4LW74)
  D-erythro-1-(imidazol-4-yl)glycerol 3-phosphate = 3-(imidazol-4-yl)-2-oxopropyl phosphate + H2O [RHEA:11040]
Step 7 of 9: histidinol-phosphate transaminase (EC 2.6.1.9). Genes: hisC (TEPIRE1_0720, F4LW73)
  L-histidinol phosphate + 2-oxoglutarate = 3-(imidazol-4-yl)-2-oxopropyl phosphate + L-glutamate [RHEA:23744]
Step 8 of 9: histidinol-phosphatase (EC 3.1.3.15). Genes: TEPIRE1_0934 (F4LXD7)
  L-histidinol phosphate + H2O = L-histidinol + phosphate [RHEA:14465]
Step 9 of 9: histidinol dehydrogenase (EC 1.1.1.23). Genes: hisD (TEPIRE1_1115, F4LRU6)
  L-histidinol + 2 NAD(+) + H2O = L-histidine + 2 NADH + 3 H(+) [RHEA:20641]

Not placed at a step:
Other members. Genes: hisZ (TEPIRE1_0718, F4LW71)

Pathway: L-histidine biosynthesis (amino-acid biosynthesis) in Tepidanaerobacter acetatoxydans Re1.
